Organism: Pandoraea eparura. Proteins placed by automatic annotation (unreviewed entries).

Sub-pathway: phenylpyruvate from prephenate
Step 1 of 1: prephenate dehydratase (EC 4.2.1.51); chorismate mutase (EC 5.4.99.5). Genes: pheA (PEP31012_02743, A0A5E4VPY5)
  prephenate + H(+) = 3-phenylpyruvate + CO2 + H2O [RHEA:21648]
  chorismate = prephenate [RHEA:13897]

Pathway: L-phenylalanine biosynthesis (amino-acid biosynthesis) in Pandoraea eparura.
